Organism: Schrenkiella parvula
Source: MapMan bin assignment (PLAZA 5.0)

Genes assigned to this bin (2):
- Sp2g22880
- Sp5g12660

MapMan bin: RNA biosynthesis > RNA polymerase III-dependent transcription > TFIIIc transcription factor complex > component TFC1/Tau95
Identifier: 15.4.4.1
Parent bin: RNA biosynthesis > RNA polymerase III-dependent transcription > TFIIIc transcription factor complex
